Starch metabolism in Paenibacillus mucilaginosus 3016
Subsystem of EMBL GEMs Paenibacillus mucilaginosus 3016, a genome-scale metabolic model of Paenibacillus mucilaginosus 3016. It holds 3 reactions and 2 genes.
The model file names no subsystems; reactions are grouped by the subsystem or pathway that their identifiers have in BiGG, VMH, KEGG or MetaCyc, so a group may be only a fragment of its pathway.

- 499 H2O + Starch n=1200 repeat units (300 repeat units amylose, 900 repeat units amylopectin, corresponds to potatoe starch) → 100 D-Glucose + 100 Maltose + 300 Maltotriose in the extracellular space. Starch hydrolysis by alpha-1,4-amylase and alpha-1,6 pullulanase, encoded by WP_014369725.1 and WP_014372419.1.
- 199 H2O + Amylose (n=300 repeat units, alpha-1,4-glc) → 100 D-Glucose + 100 Maltose in the extracellular space. Amylose hydrolysis by alpha-1,4-amylase, encoded by WP_014369725.1.
- 399 H2O + Pullulan (n=1200 repeat units, alpha-1,4 and alph-1,6 bounds) → 400 Maltotriose in the extracellular space. Pullulane hydrolysis by alpha-1,6 pullulanase and ?, encoded by WP_014372419.1.